Pyrimidine salvage in Candidatus Heimdallarchaeum endolithica

Genome GCA_021513715.1 (Asgardarchaeota); 6 of 11 orthologous groups present.

- Cdd, Cytidine deaminase (COG0295; EC 3.5.4.5): K9W46_09670 (UJG42648.1, 137 aa)
  (1) cytidine + H2O + H(+) = uridine + NH4(+). (2) 2'-deoxycytidine + H2O + H(+) = 2'-deoxyuridine + NH4(+)
- SsnA, Cytosine deaminase (COG0402; EC 3.5.4.1): K9W46_01320 (UJG43840.1, 451 aa), K9W46_09710 (UJG42656.1, 440 aa), K9W46_10250 (UJG42755.1, 440 aa), K9W46_11495 (UJG42987.1, 384 aa), K9W46_13895 (UJG43448.1, 433 aa)
  cytosine + H2O + H(+) = uracil + NH4(+)
- Upp, Uracil phosphoribosyltransferase (COG0035; EC 2.4.2.9): K9W46_11035 (UJG42900.1, 213 aa)
  UMP + diphosphate = 5-phospho-alpha-D-ribose 1-diphosphate + uracil
- DeoA, Thymidine phosphorylase (COG0213; EC 2.4.2.4): K9W46_05030 (UJG44544.1, 512 aa), K9W46_06430 (UJG44816.1, 504 aa)
  thymidine + phosphate = 2-deoxy-alpha-D-ribose 1-phosphate + thymine
- NrdA, Ribonucleotide reductase alpha subunit (COG0209; EC 1.17.4.1): K9W46_13370 (UJG44997.1, 2376 aa)
  a 2'-deoxyribonucleoside 5'-diphosphate + [thioredoxin]-disulfide + H2O = a ribonucleoside 5'-diphosphate + [thioredoxin]-dithiol
- Udp, Uridine phosphorylase (COG2820; EC 2.4.2.3): K9W46_13445 (UJG43362.1, 277 aa)
  uridine + phosphate = alpha-D-ribose 1-phosphate + uracil
Not found in this genome: PyrR (COG2065), Udk (COG0572), NrdB (COG0208), Tdk (COG1435), URH1 (COG1957)
